One subsystem of Gut microbiome atlas model msp_0518, a genome-scale metabolic model of unclassified Coriobacteriia (metagenomic species pangenome msp_0518): 5 reactions.
The model file names no subsystems; reactions are grouped by the subsystem or pathway that their identifiers have in BiGG, VMH, KEGG or MetaCyc, so a group may be only a fragment of its pathway.

1. 1D-myo-Inositol 3-phosphate phosphahydrolase, EC 3.1.3.25
   H2O + Inositol 3-phosphate → Phosphate + H+ + L-Inositol  (cytosol)

2. dTTP:alpha-D-glucose-1-phosphate thymidylyltransferase, EC 2.7.7.24, 2.7.7.33
   Glucose-1-phosphate + TTP ⇌ PPi + dTDPglucose  (cytosol)

3. dTDPglucose 4,6-hydro-lyase, EC 4.2.1.46
   dTDPglucose → H2O + dTDP-4-oxo-6-deoxy-D-glucose  (cytosol)

4. dTDP-4-dehydro-6-deoxy-D-glucose 3,5-epimerase, EC 5.1.3.13
   dTDP-4-oxo-6-deoxy-D-glucose ⇌ dTDP-4-oxo-L-rhamnose  (cytosol)

5. dTDP-6-deoxy-L-mannose:NADP+ 4-oxidoreductase, EC 1.1.1.133
   NADPH + H+ + dTDP-4-oxo-L-rhamnose → NADP + dTDP-rhamnose  (cytosol)

Subsystem: Streptomycin biosynthesis